DNA replication - Arthrobacter gengyunqii
KEGG pathway ageg03030
Organism: Arthrobacter gengyunqii (Prokaryotes > Bacteria > Actinomycetota > Arthrobacter)
Derived from the reference map by orthology, which does not show that the pathway is active here.
Class: Genetic Information Processing > Replication and repair

## Genes
* MUG94_11940: exonuclease [K02342; EC 2.7.7.7]
* MUG94_12880: 3'-5' exonuclease [K02342; EC 2.7.7.7]
* dnaE (MUG94_06540): DNA polymerase III subunit alpha [K02337; EC 2.7.7.7]
* MUG94_02035: DNA polymerase III subunit delta' [K02341; EC 2.7.7.7]
* holA (MUG94_09710): DNA polymerase III subunit delta [K02340; EC 2.7.7.7]
* dnaN (MUG94_00010): DNA polymerase III subunit beta [K02338; EC 2.7.7.7]
* dnaB (MUG94_16950): replicative DNA helicase [K02314; EC 5.6.2.3]
* dnaG (MUG94_05430): DNA primase [K02316; EC 2.7.7.101]
* ssb (MUG94_10835): single-stranded DNA-binding protein [K03111]
* MUG94_16965: single-stranded DNA-binding protein [K03111]
* MUG94_11095: ribonuclease HII [K03470; EC 3.1.26.4]
* polA (MUG94_09265): DNA polymerase I [K02335; EC 2.7.7.7]
* ligA (MUG94_05200): NAD-dependent DNA ligase LigA [K01972; EC 6.5.1.2]
